L-methionine biosynthesis via salvage pathway in Treponema berlinense

Class: Amino-acid biosynthesis. Proteins placed by automatic annotation (unreviewed entries).

Other members. Genes: SAMN02745152_01190 (A0A1T4NF94)
